One subsystem of EMBL GEMs Sphingopyxis fribergensis Kp5 2, a genome-scale metabolic model of Sphingopyxis fribergensis Kp5 2: 8 reactions and 13 genes.
The model file names no subsystems; reactions are grouped by the subsystem or pathway that their identifiers have in BiGG, VMH, KEGG or MetaCyc, so a group may be only a fragment of its pathway.

1. D-serine dehydrogenase
   NADP+ + D-Serine <=> 2-Aminomalonate semialdehyde + H+ + NADPH  (cytosol)
   Genes: WP_039572458.1

2. L-serine dehydrogenase, EC 1.1.1.276
   NADP+ + L-Serine <=> 2-Aminomalonate semialdehyde + H+ + NADPH  (cytosol)
   Genes: WP_039572458.1 or WP_039574649.1

3. Phosphoglycerate dehydrogenase, EC 1.1.1.95
   3-Phospho-D-glycerate + NAD+ => 3-Phosphohydroxypyruvate + H+ + NADH  (cytosol)
   Genes: WP_039572281.1 or WP_039572800.1

4. Phosphoserine transaminase, EC 2.6.1.52
   3-Phosphohydroxypyruvate + L-Glutamate => 2-Oxoglutarate + O-Phospho-L-serine  (cytosol)
   Genes: WP_039572283.1

5. Phosphoserine phosphatase (L-serine), EC 3.1.3.3
   H2O + O-Phospho-L-serine => Phosphate + L-Serine  (cytosol)
   Genes: WP_039571690.1 or WP_039574974.1

6. Glycine hydroxymethyltransferase, reversible, EC 2.1.2.1
   L-Serine + 5,6,7,8-Tetrahydrofolate <=> Glycine + H2O + 5,10-Methylenetetrahydrofolate  (cytosol)
   Genes: WP_039573218.1

7. Glycine C-acetyltransferase, EC 2.3.1.37
   Acetyl-CoA + Glycine <=> L-2-Amino-3-oxobutanoate + CoA  (cytosol)
   Genes: WP_037514466.1 or WP_052208956.1

8. L-serine deaminase, EC 4.3.1.19
   L-Serine => Ammonium + Pyruvate  (cytosol)
   Genes: WP_039574053.1 or WP_039576420.1 or WP_039576455.1

Subsystem: Glycine and Serine Metabolism